Organism: Bombilactobacillus mellis. Proteins placed by automatic annotation (unreviewed entries).

Member: galactokinase (EC 2.7.1.6). Genes: galK (JG29_15540, A0A0F4KQ77)
  alpha-D-galactose + ATP = alpha-D-galactose 1-phosphate + ADP + H(+) [RHEA:13553]
Member: UDP-glucose--hexose-1-phosphate uridylyltransferase (EC 2.7.7.12). Genes: galT (JG29_15550, A0A0F4KQC9)
  alpha-D-galactose 1-phosphate + UDP-alpha-D-glucose = alpha-D-glucose 1-phosphate + UDP-alpha-D-galactose [RHEA:13989]
Member: UDP-glucose 4-epimerase (EC 5.1.3.2). Genes: galE (JG29_13070, A0A0F4KNK6)
  UDP-alpha-D-glucose = UDP-alpha-D-galactose [RHEA:22168]

Pathway: galactose metabolism (carbohydrate metabolism) in Bombilactobacillus mellis.
